Organism: Trichoderma simmonsii. Proteins placed by automatic annotation (unreviewed entries).

Sub-pathway: myo-inositol from D-glucose 6-phosphate
Step 1 of 2: inositol-3-phosphate synthase (EC 5.5.1.4). Genes: H0G86_001846 (A0A8G0PBK5)
  D-glucose 6-phosphate = 1D-myo-inositol 3-phosphate [RHEA:10716]
Step 2 of 2: inositol-phosphate phosphatase (EC 3.1.3.25). Genes: H0G86_001289 (A0A8G0L4D4), H0G86_001353 (A0A8G0PB43)
  a myo-inositol phosphate + H2O = myo-inositol + phosphate [RHEA:24056]

Pathway: myo-inositol biosynthesis (polyol metabolism) in Trichoderma simmonsii.
